Organism: Choiromyces venosus 120613-1. Proteins placed by automatic annotation (unreviewed entries).

Sub-pathway: AMP from IMP
Step 1 of 2: adenylosuccinate synthase (EC 6.3.4.4). Genes: L873DRAFT_1799665 (A0A3N4K0U0)
  IMP + L-aspartate + GTP = N(6)-(1,2-dicarboxyethyl)-AMP + GDP + phosphate + 2 H(+) [RHEA:15753]
Step 2 of 2: adenylosuccinate lyase (EC 4.3.2.2). Genes: L873DRAFT_1791454 (A0A3N4JJP6)
  N(6)-(1,2-dicarboxyethyl)-AMP = fumarate + AMP [RHEA:16853]
  (2S)-2-[5-amino-1-(5-phospho-beta-D-ribosyl)imidazole-4-carboxamido]succinate = 5-amino-1-(5-phospho-beta-D-ribosyl)imidazole-4-carboxamide + fumarate [RHEA:23920]

Pathway: AMP biosynthesis via de novo pathway (purine metabolism) in Choiromyces venosus 120613-1.
